# Nucleotide metabolism > purines > catabolism > ureidoglycolate amidohydrolase

Organism: Oryza sativa ssp. japonica
Source: MapMan bin assignment (PLAZA 5.0)

Genes assigned to this bin (1):
- LOC4352706 (probable ureidoglycolate hydrolase)

Identifier: 6.1.5.10
Parent bin: Nucleotide metabolism > purines > catabolism
